Organism: Mus musculus (translated from human by orthology)
Evidence: text mining, prediction, high-throughput screens or automatic expansion of pathway diagrams; not curated as such by hand

Text-mined or predicted regulation:
1. Transcription factors without a cited paper, each regulates transcription of [this gene product]: Ctcf, Sox2, Stat1 [PAZAR, DoRothEA confidence D]; Gata3 [JASPAR, PAZAR, DoRothEA confidence C]

Target: Bpifa3
Identifier: Q80X83